Organism: Jiangella mangrovi. Proteins placed by automatic annotation (unreviewed entries).

Sub-pathway: (R)-pantoate from 3-methyl-2-oxobutanoate
Step 1 of 2: 3-methyl-2-oxobutanoate hydroxymethyltransferase (EC 2.1.2.11). Genes: panB (HD601_006155, A0A7W9GWZ5)
  (6R)-5,10-methylene-5,6,7,8-tetrahydrofolate + 3-methyl-2-oxobutanoate + H2O = 2-dehydropantoate + (6S)-5,6,7,8-tetrahydrofolate [RHEA:11824]
Step 2 of 2: 2-dehydropantoate 2-reductase (EC 1.1.1.169). Genes: HD601_000138 (A0A7W9LJ15)
  (R)-pantoate + NADP(+) = 2-dehydropantoate + NADPH + H(+) [RHEA:16233]

Sub-pathway: beta-alanine from L-aspartate
Step 1 of 1: aspartate 1-decarboxylase (EC 4.1.1.11). Genes: panD (HD601_001260, A0A7W9LK10)
  L-aspartate + H(+) = beta-alanine + CO2 [RHEA:19497]

Sub-pathway: (R)-pantothenate from (R)-pantoate and beta-alanine
Step 1 of 1: pantoate--beta-alanine ligase (AMP-forming) (EC 6.3.2.1). Genes: panC (HD601_001241, A0A7W9GN77)
  (R)-pantoate + beta-alanine + ATP = (R)-pantothenate + AMP + diphosphate + H(+) [RHEA:10912]

Pathway: (R)-pantothenate biosynthesis (cofactor biosynthesis) in Jiangella mangrovi.
